Organism: Rattus norvegicus (translated from human by orthology)
Evidence: text mining, prediction, high-throughput screens or automatic expansion of pathway diagrams; not curated as such by hand

Text-mined or predicted regulation:
- Cdx1 induces transcription of [this gene product] [ExTRI; PMID 18979632]
- Transcription factors without a cited paper, each regulates transcription of [this gene product]: A0A8I5ZMQ8, Fos, Foxa1, Hnf4a, Tp53 [PAZAR, DoRothEA confidence D]; Ncoa3 [ReMap, DoRothEA confidence D]

Target: Calb1
Identifier: A0A8I6GCE9